L-methionine biosynthesis via de novo pathway in Ligilactobacillus pobuzihii

Class: Amino-acid biosynthesis. Proteins placed by automatic annotation (unreviewed entries).

Sub-pathway: L-homoserine from L-aspartate
Step 1 of 3: aspartate kinase (EC 2.7.2.4). Genes: IV66_GL000832 (A0A0R2L267)
  L-aspartate + ATP = 4-phospho-L-aspartate + ADP [RHEA:23776]
Step 2 of 3: aspartate-semialdehyde dehydrogenase (EC 1.2.1.11). Genes: asd (IV66_GL001285, A0A0R2LHP9)
  L-aspartate 4-semialdehyde + phosphate + NADP(+) = 4-phospho-L-aspartate + NADPH + H(+) [RHEA:24284]
Step 3 of 3: homoserine dehydrogenase (EC 1.1.1.3). Genes: IV66_GL000332 (A0A0R2L8E2)
  L-homoserine + NADP(+) = L-aspartate 4-semialdehyde + NADPH + H(+) [RHEA:15761]

Sub-pathway: O-acetyl-L-homoserine from L-homoserine
Step 1 of 1: homoserine O-acetyltransferase (EC 2.3.1.31). Genes: metAA (IV66_GL000330, A0A0R2L859)
  L-homoserine + acetyl-CoA = O-acetyl-L-homoserine + CoA [RHEA:13701]
